One subsystem of Gut microbiome atlas model msp_1367, a genome-scale metabolic model of unclassified Anaeroplasmataceae (metagenomic species pangenome msp_1367): 3 reactions.
The model file names no subsystems; reactions are grouped by the subsystem or pathway that their identifiers have in BiGG, VMH, KEGG or MetaCyc, so a group may be only a fragment of its pathway.

1. 2-Amino-4-hydroxy-6-hydroxymethyl-7,8-dihydropteridine:4-, EC 2.5.1.15
   ABEE + 6-hydroxymethyl dihydropterin => H2O + Dihydropteroate  (cytosol)

2. 2-Amino-4-hydroxy-6-hydroxymethyl-7,8-dihydropteridine-, EC 2.5.1.15
   ABEE + 2-Amino-4-hydroxy-6-hydroxymethyl-7-8-dihydropteridinediphosphate => PPi + Dihydropteroate  (cytosol)

3. 2-Amino-4-hydroxy-6-(erythro-1,2,3-trihydroxypropyl), EC 4.2.3.12
   7,8-Dihydroneopterin 3'-triphosphate <=> H+ + Triphosphate + 6-Pyruvoyltetrahydropterin  (cytosol)

Subsystem: Folate biosynthesis